Organism: Cochlearius cochlearius. Proteins placed by automatic annotation (unreviewed entries).

Member: purine-nucleoside phosphorylase (EC 2.4.2.1). Genes: Pnp (COCCOC_R05774, A0A7K8PY71)
  inosine + phosphate = alpha-D-ribose 1-phosphate + hypoxanthine [RHEA:27646]
  guanosine + phosphate = alpha-D-ribose 1-phosphate + guanine [RHEA:13233]
  2'-deoxyinosine + phosphate = 2-deoxy-alpha-D-ribose 1-phosphate + hypoxanthine [RHEA:27750]
  2'-deoxyguanosine + phosphate = 2-deoxy-alpha-D-ribose 1-phosphate + guanine [RHEA:27738]

Pathway: purine nucleoside salvage (purine metabolism) in Cochlearius cochlearius.
